Organism: Streptosporangium roseum DSM 43021, genome GCF_000024865.1 (Actinomycetota); 7 of 10 orthologous groups of one pathway present.

- ThrA, Homoserine dehydrogenase (COG0460; EC 1.1.1.3): SROS_RS07870 (WP_012888374.1, 430 aa)
  (1) L-homoserine + NAD(+) = L-aspartate 4-semialdehyde + NADH + H(+). (2) L-homoserine + NADP(+) = L-aspartate 4-semialdehyde + NADPH + H(+)
- MetC, Cystathionine gamma-synthase (COG0626; EC 2.5.1.48): SROS_RS12530 (WP_012889302.1, 390 aa), SROS_RS38605 (WP_012894394.1, 406 aa), SROS_RS41370 (WP_012894934.1, 379 aa)
  O-succinyl-L-homoserine + L-cysteine = L,L-cystathionine + succinate + H(+)
- MET2, Homoserine O-acetyltransferase (COG2021; EC 2.3.1.31): SROS_RS00295 (WP_012886864.1, 338 aa)
  L-homoserine + acetyl-CoA = O-acetyl-L-homoserine + CoA
- MetE, Methionine synthase II (cobalamin-independent) (COG0620; EC 2.1.1.14): SROS_RS34780 (WP_012893639.1, 738 aa), SROS_RS38955 (WP_012894463.1, 334 aa), SROS_RS42370 (WP_043654103.1, 354 aa)
  5-methyltetrahydropteroyltri-L-glutamate + L-homocysteine = tetrahydropteroyltri-L-glutamate + L-methionine
- MetH1, Methionine synthase I (cobalamin-dependent), methyltransferase domain (COG0646; EC 2.1.1.13): SROS_RS10330 (WP_012888866.1, 1245 aa), SROS_RS28520 (WP_012892387.1, 1154 aa)
  (6S)-5-methyl-5,6,7,8-tetrahydrofolate + L-homocysteine = (6S)-5,6,7,8-tetrahydrofolate + L-methionine
- MetH2, Methionine synthase I, cobalamin-binding domain (COG1410; EC 2.1.1.13): SROS_RS10330 (WP_012888866.1, 1245 aa), SROS_RS28520 (WP_012892387.1, 1154 aa)
  (6S)-5-methyl-5,6,7,8-tetrahydrofolate + L-homocysteine = (6S)-5,6,7,8-tetrahydrofolate + L-methionine
- MetK, S-adenosylmethionine synthetase (COG0192; EC 2.5.1.6): SROS_RS13650 (WP_012889521.1, 395 aa)
  L-methionine + ATP + H2O = S-adenosyl-L-methionine + phosphate + diphosphate
Not found in this genome: MetA (COG1897), MET17 (COG2873), MetK2 (COG1812)

Pathway or system: Methionine biosynthesis.
